Metabolic network bigg_iAM_Pf480 of Plasmodium falciparum (isolate 3D7): one group of reactions.

- Phosphogluconate dehydrogenase (GND): NADP(+) + 6-phospho-D-gluconate => NADPH + CO2 + D-ribulose 5-phosphate [cytoplasm]. Genes: 6PGD
- L-lactate dehydrogenase (LDH_L): NADH + H(+) + pyruvate <=> NAD(+) + (S)-lactate [cytoplasm]. Genes: LDH or PF3D7_1325200
- 3-Mercaptolactate:NAD+ oxidoreductase irreversible (MCLORi): 2-oxo-3-sulfanylpropanoate + NADH + 2 H(+) <=> NAD(+) + 3-mercaptolactic acid [cytoplasm]. Genes: LDH
- Pyridoxine:NADP+ 4-oxidoreductase (PYDXOR): NADP(+) + pyridoxine <=> NADPH + H(+) + pyridoxal [cytoplasm]
- Shikimate dehydrogenase (SHK3Dr): NADP(+) + shikimate <=> NADPH + H(+) + 3-dehydroshikimate [cytoplasm]
- Aldehyde Reductase (RE1342C): NADH + D-glucose + H(+) <=> D-sorbitol + NAD(+) [cytoplasm]. Genes: PF3D7_1364600
- 3-oxoacyl-[acyl-carrier-protein] reductase (n-C10:0) (3OAR100_1): NADP(+) + (R)-3-Hydroxydecanoyl-[acyl-carrier protein] <=> NADPH + 3-Oxodecanoyl-[acyl-carrier protein] [chloroplast]. Genes: FabG
- 3-oxoacyl-[acyl-carrier-protein] reductase (n-C12:0) (3OAR120_1): NADP(+) + (R)-3-Hydroxydodecanoyl-[acyl-carrier protein] <=> NADPH + 3-Oxododecanoyl-[acyl-carrier protein] [chloroplast]. Genes: FabG
- 3-oxoacyl-[acyl-carrier-protein] reductase (n-C14:0) (3OAR140_1): NADP(+) + (3R)-3-Hydroxytetradecanoyl-[acyl-carrier protein] <=> NADPH + 3-Oxotetradecanoyl-[acyl-carrier protein] [chloroplast]. Genes: FabG
- 3-oxoacyl-[acyl-carrier-protein] reductase (n-C16:0) (3OAR160_1): NADP(+) + R-3-hydroxypalmitoyl-[acyl-carrier protein] <=> NADPH + 3-Oxohexadecanoyl-[acyl-carrier protein] [chloroplast]. Genes: FabG
- 3-oxoacyl-[acyl-carrier-protein]reductase(n-C4:0),apicoplast (3OAR40c): NADP(+) + (3R)-3-Hydroxyacyl-[acyl-carrier protein] <=> NADPH + acetoacetyl-[acp] [chloroplast]. Genes: FabG
- 3-oxoacyl-[acyl-carrier-protein] reductase (n-C6:0) (3OAR60_1): NADP(+) + (R)-3-Hydroxyhexanoyl-[acyl-carrier protein] <=> NADPH + 3-Oxohexanoyl-[acyl-carrier protein] [chloroplast]. Genes: FabG
- 3-oxoacyl-[acyl-carrier-protein] reductase (n-C8:0) (3OAR80_1): NADP(+) + (R)-3-Hydroxyoctanoyl-[acyl-carrier protein] <=> NADPH + 3-Oxooctanoyl-[acyl-carrier protein] [chloroplast]. Genes: FabG
- 1-deoxy-D-xylulose-5-phosphate reductoisomerase (DXRI): NADPH + H(+) + 1-deoxy-D-xylulose 5-phosphate => NADP(+) + 2-C-methyl-D-erythritol 4-phosphate [chloroplast]. Genes: DXR
- IMP dehydrogenase (IMPD): IMP + NAD(+) + H2O => XMP + NADH + H(+) [cytoplasm]. Genes: IMPDH
- Isocitrate dehydrogenase NADP (ICDHym): NADP(+) + isocitrate(3-) <=> 2-oxoglutarate + NADPH + CO2 [mitochondrion]. Genes: IDH
- D-Lactaldehyde:NAD+ 1-oxidoreductase (LALDO2x): NADH + methylglyoxal <=> NAD(+) + (R)-lactaldehyde [cytoplasm]. Genes: PF3D7_1364600 or PF3D7_1409100
- Malate dehydrogenase (MDH): NADH + H(+) + oxaloacetate <=> (S)-malate + NAD(+) [cytoplasm]. Genes: MDH
- Malate dehydrogenase(ubiquinone 8 as acceptor) (MDH6): (S)-malate + ubiquinone-8 <=> ubiquinol-8 + oxaloacetate [mitochondrion]. Genes: MQO
- 3 Dehydrosphinganine reductase (3DSPHR): NADPH + H(+) + 3-oxosphinganine => sphinganine + NADP(+) [cytoplasm]. Genes: PF3D7_0409500
- Sepiapterin reductase (SPR): 2 NADPH + 2 H(+) + 6-pyruvoyl-5,6,7,8-tetrahydropterin => 5,6,7,8-tetrahydrobiopterin + 2 NADP(+) [cytoplasm]
- Acetoacetyl CoA reductase (AACOAR_syn): acetoacetyl-CoA + NADPH + H(+) <=> (3R)-3-hydroxybutanoyl-CoA + NADP(+) [cytoplasm]. Genes: PF3D7_0626100
- GDP-L-fucose synthase (GFUCS): GDP-4-dehydro-alpha-D-rhamnose + NADPH + 3 H(+) => GDP-L-fucose + NADP(+) [cytoplasm]. Genes: FS
- Glucose 6-phosphate dehydrogenase (G6PDH2r): 6-phospho-D-glucono-1,5-lactone + NADPH + H(+) <=> D-glucose 6-phosphate + NADP(+) [cytoplasm]. Genes: GluPho
- Glycerol 3 phosphate dehydrogenase NAD (G3PD1ir): NADH + H(+) + dihydroxyacetone phosphate <=> NAD(+) + sn-glycerol 3-phosphate [cytoplasm]. Genes: PF3D7_1216200
- Glycerol-3-phosphate dehydrogenase (NAD) (G3PD1): NADH + H(+) + dihydroxyacetone phosphate <=> NAD(+) + sn-glycerol 3-phosphate [chloroplast]. Genes: G3PDH
- Alcoholdehydrogenase(glycerol,apicoplast) (ALCD19c): NADH + D-glyceraldehyde + H(+) <=> NAD(+) + glycerol [chloroplast]. Genes: PF3D7_1364600

Group: Oxidoreductases: acting on the CH-OH group of donors (EC 1.1)
